MapMan bin: Secondary metabolism > phenolics > flavonoid biosynthesis > flavanones > chalcone isomerase
Species: Davidia involucrata
Database: MapMan bin assignment (PLAZA 5.0)
Identifier: 9.2.2.3.1
Parent bin: Secondary metabolism > phenolics > flavonoid biosynthesis > flavanones

Genes assigned to this bin (2):
- Dinv31395
- Dinv34481
